A KEGG organism pathway
Organism: Sagittula sp. MA-2 (Prokaryotes > Bacteria > Alphaproteobacteria > Sagittula)
Projected from a reference pathway through KEGG orthologs, so not all of it need apply to this organism.

Reaction sequence 1:
1) Pyruvate => (S)-2-Acetolactate. (S)-2-Acetolactate + CO2 <=> 2 Pyruvate (R00226, EC 2.2.1.6). Catalysed by acetolactate synthase I/II/III large subunit: QNI11_06610, QNI11_10540, QNI11_12965, QNI11_23240; acetolactate synthase I/III small subunit: ilvN (QNI11_10550).
2) (S)-2-Acetolactate <=> 3-Hydroxy-3-methyl-2-oxobutanoic acid (R05071, EC 1.1.1.86). Catalysed by ketol-acid reductoisomerase: ilvC (QNI11_07560).
3) 3-Hydroxy-3-methyl-2-oxobutanoic acid <=> (R)-2,3-Dihydroxy-3-methylbutanoate. (R)-2,3-Dihydroxy-3-methylbutanoate + NADP+ <=> 3-Hydroxy-3-methyl-2-oxobutanoic acid + NADPH + H+ (R04440, EC 1.1.1.86). Catalysed by ketol-acid reductoisomerase: ilvC.
  Alternative to steps 2-3: (S)-2-Acetolactate => (R)-2,3-Dihydroxy-3-methylbutanoate. (R)-2,3-Dihydroxy-3-methylbutanoate + NADP+ <=> (S)-2-Acetolactate + NADPH + H+ (R04439, EC 1.1.1.86). Catalysed by ketol-acid reductoisomerase: ilvC.
4) (R)-2,3-Dihydroxy-3-methylbutanoate => 3-Methyl-2-oxobutanoic acid. (R)-2,3-Dihydroxy-3-methylbutanoate <=> 3-Methyl-2-oxobutanoic acid + H2O (R04441, EC 4.2.1.9). Catalysed by dihydroxy-acid dehydratase: ilvD (QNI11_20450), ilvD (QNI11_23025).
5) 3-Methyl-2-oxobutanoic acid => L-Valine. L-Valine + 2-Oxoglutarate <=> 3-Methyl-2-oxobutanoic acid + L-Glutamate (R01214, EC 2.6.1.42). Catalysed by branched-chain amino acid aminotransferase: QNI11_03835, QNI11_04320.
6) New starting compound: 2-Oxobutanoate => (S)-2-Aceto-2-hydroxybutanoate. Pyruvate + 2-Oxobutanoate <=> (S)-2-Aceto-2-hydroxybutanoate + CO2 (R08648, EC 2.2.1.6). Catalysed by acetolactate synthase I/II/III large subunit: QNI11_06610, QNI11_10540, QNI11_12965, QNI11_23240; acetolactate synthase I/III small subunit: ilvN.
7) (S)-2-Aceto-2-hydroxybutanoate <=> (R)-3-Hydroxy-3-methyl-2-oxopentanoate (R05069, EC 1.1.1.86). Catalysed by ketol-acid reductoisomerase: ilvC.
8) (R)-3-Hydroxy-3-methyl-2-oxopentanoate <=> (R)-2,3-Dihydroxy-3-methylpentanoate. (R)-2,3-Dihydroxy-3-methylpentanoate + NADP+ <=> (R)-3-Hydroxy-3-methyl-2-oxopentanoate + NADPH + H+ (R05068, EC 1.1.1.86). Catalysed by ketol-acid reductoisomerase: ilvC.
9) (R)-2,3-Dihydroxy-3-methylpentanoate => (S)-3-Methyl-2-oxopentanoic acid. (R)-2,3-Dihydroxy-3-methylpentanoate <=> (S)-3-Methyl-2-oxopentanoic acid + H2O (R05070, EC 4.2.1.9). Catalysed by dihydroxy-acid dehydratase: ilvD.
10) (S)-3-Methyl-2-oxopentanoic acid => L-Isoleucine. L-Isoleucine + 2-Oxoglutarate <=> (S)-3-Methyl-2-oxopentanoic acid + L-Glutamate (R02199, EC 2.6.1.42). Catalysed by branched-chain amino acid aminotransferase: QNI11_03835, QNI11_04320.

Reaction sequence 2:
1) 3-Methyl-2-oxobutanoic acid + Acetyl-CoA => alpha-Isopropylmalate. alpha-Isopropylmalate + CoA <=> Acetyl-CoA + 3-Methyl-2-oxobutanoic acid + H2O (R01213, EC 2.3.3.13). Catalysed by 2-isopropylmalate synthase: cimA (QNI11_08655), QNI11_21950.
2) alpha-Isopropylmalate <=> (2R,3S)-3-Isopropylmalate. alpha-Isopropylmalate <=> 2-Isopropylmaleate + H2O (R03968, EC 4.2.1.33). Catalysed by 3-isopropylmalate/(R)-2-methylmalate dehydratase large subunit: leuC (QNI11_20850); 3-isopropylmalate/(R)-2-methylmalate dehydratase small subunit: leuD (QNI11_20840). Then: (2R,3S)-3-Isopropylmalate <=> 2-Isopropylmaleate + H2O (R04001, EC 4.2.1.33). Catalysed by 3-isopropylmalate/(R)-2-methylmalate dehydratase large subunit: leuC; 3-isopropylmalate/(R)-2-methylmalate dehydratase small subunit: leuD.
3) (2R,3S)-3-Isopropylmalate => 4-Methyl-2-oxopentanoate. (2R,3S)-3-Isopropylmalate + NAD+ <=> (2S)-2-Isopropyl-3-oxosuccinate + NADH + H+ (R04426, EC 1.1.1.85). Catalysed by 3-isopropylmalate dehydrogenase: leuB (QNI11_20810). Then: 4-Methyl-2-oxopentanoate + CO2 <=> (2S)-2-Isopropyl-3-oxosuccinate (R01652). Non-enzymatic.

Reaction sequence 3 (genes listed for only part of it):
1) Pyruvate => (R)-2-Methylmalate. Reaction R07399. No gene is listed for this step.
2) (R)-2-Methylmalate => 2-Methylmaleate. (R)-2-Methylmalate <=> 2-Methylmaleate + H2O (R03896, EC 4.2.1.35). Catalysed by 3-isopropylmalate/(R)-2-methylmalate dehydratase large subunit: leuC; 3-isopropylmalate/(R)-2-methylmalate dehydratase small subunit: leuD.
3) 2-Methylmaleate => D-erythro-3-Methylmalate. 2-Methylmaleate + H2O <=> D-erythro-3-Methylmalate (R03898, EC 4.2.1.35). Catalysed by 3-isopropylmalate/(R)-2-methylmalate dehydratase large subunit: leuC; 3-isopropylmalate/(R)-2-methylmalate dehydratase small subunit: leuD.
4) D-erythro-3-Methylmalate => 2-Oxobutanoate. 2-Oxobutanoate + CO2 + NADH + H+ <=> D-erythro-3-Methylmalate + NAD+ (R00994, EC 1.1.1.85). Catalysed by 3-isopropylmalate dehydrogenase: leuB.

Further reactions:
  L-Threonine => 2-Oxobutanoate. L-Threonine <=> 2-Oxobutanoate + Ammonia (R00996, EC 4.3.1.19). Catalysed by threonine dehydratase: QNI11_04205, QNI11_20100, ilvA (QNI11_21270).
  L-Leucine <=> 4-Methyl-2-oxopentanoate. L-Leucine + 2-Oxoglutarate <=> 4-Methyl-2-oxopentanoate + L-Glutamate (R01090, EC 2.6.1.42). Catalysed by branched-chain amino acid aminotransferase: QNI11_03835, QNI11_04320.

This pathway is Valine, leucine and isoleucine biosynthesis - Sagittula sp. MA-2.
KEGG pathway sagz00290
Class: Metabolism > Amino acid metabolism

Modules complete in this genome:
  Valine/isoleucine biosynthesis, pyruvate => valine / 2-oxobutanoate => isoleucine (M00019)
  Isoleucine biosynthesis, threonine => 2-oxobutanoate => isoleucine (M00570)
  Leucine biosynthesis, 2-oxoisovalerate => 2-oxoisocaproate (M00432)
